Organism: Coffea canephora
Source: MapMan bin assignment (PLAZA 5.0)

Genes assigned to this bin (3):
- Cc06_g19250
- Cc06_g19240
- Cc00_g24630

MapMan bin: RNA biosynthesis > RNA polymerase III-dependent transcription > TFIIIc transcription factor complex > component TFC1/Tau95
Identifier: 15.4.4.1
Parent bin: RNA biosynthesis > RNA polymerase III-dependent transcription > TFIIIc transcription factor complex
